Lipoprotein biosynthesis (N-acyl transfer) in Photobacterium damselae subsp. damselae CIP 102761

Class: Protein modification. Proteins placed by automatic annotation (unreviewed entries).

Member: apolipoprotein N-acyltransferase (EC 2.3.1.269). Genes: lnt (VDA_001433, D0YWH4)
  N-terminal S-1,2-diacyl-sn-glyceryl-L-cysteinyl-[lipoprotein] + a glycerophospholipid = N-acyl-S-1,2-diacyl-sn-glyceryl-L-cysteinyl-[lipoprotein] + a 2-acyl-sn-glycero-3-phospholipid + H(+) [RHEA:48228]
